# Base excision repair - Torulaspora delbrueckii
KEGG pathway tdl03410
Organism: Torulaspora delbrueckii (Eukaryotes > Fungi > Ascomycetes > Saccharomycetes)
Projected from a reference pathway through KEGG orthologs, so not all of it need apply to this organism.
Class: Genetic Information Processing > Replication and repair

Genes
  TDEL0D00970 (TDEL_0D00970): hypothetical protein [K03660; EC 3.2.2.-, 4.2.99.18]
  TDEL0H03610 (TDEL_0H03610): hypothetical protein [K10773; EC 3.2.2.-, 4.2.99.18]
  TDEL0A04180 (TDEL_0A04180): hypothetical protein [K03648; EC 3.2.2.27]
  TDEL0A02340 (TDEL_0A02340): hypothetical protein [K10771; EC 3.1.11.2]
  TDEL0G03490 (TDEL_0G03490): hypothetical protein [K10862; EC 3.1.4.-]
  TDEL0A06520 (TDEL_0A06520): hypothetical protein [K10863; EC 3.6.1.70, 3.6.1.71, 3.6.1.72]
  TDEL0H03870 (TDEL_0H03870): hypothetical protein [K02332; EC 2.7.7.7]
  TDEL0G02810 (TDEL_0G02810): hypothetical protein [K02327; EC 2.7.7.7]
  TDEL0E04540 (TDEL_0E04540): hypothetical protein [K02328]
  TDEL0B05430 (TDEL_0B05430): hypothetical protein [K03504]
  TDEL0C06080 (TDEL_0C06080): hypothetical protein [K02324; EC 2.7.7.7]
  TDEL0H00390 (TDEL_0H00390): hypothetical protein [K02325; EC 2.7.7.7]
  TDEL0F04020 (TDEL_0F04020): hypothetical protein [K02326; EC 2.7.7.7]
  TDEL0D01790 (TDEL_0D01790): hypothetical protein [K03506; EC 2.7.7.7]
  TDEL0C04740 (TDEL_0C04740): hypothetical protein [K04802]
  TDEL0A05830 (TDEL_0A05830): hypothetical protein [K10754]
  TDEL0F00440 (TDEL_0F00440): hypothetical protein [K10755]
  TDEL0D05210 (TDEL_0D05210): hypothetical protein [K10755]
  TDEL0E00780 (TDEL_0E00780): hypothetical protein [K10756]
  TDEL0F01470 (TDEL_0F01470): hypothetical protein [K10756]
  TDEL0A02350 (TDEL_0A02350): hypothetical protein [K04799; EC 3.1.-.-]
  TDEL0C02040 (TDEL_0C02040): hypothetical protein [K10747; EC 6.5.1.1, 6.5.1.6, 6.5.1.7]
  TDEL0B04260 (TDEL_0B04260): hypothetical protein [K01247; EC 3.2.2.21]
